Organism: Homo sapiens
Evidence: text mining, prediction, high-throughput screens or automatic expansion of pathway diagrams; not curated as such by hand

Text-mined or predicted regulation:
EGF (Pro-epidermal growth factor) acts on [this gene product] [BEL-Large-Corpus; PMID 17081983]
Transcription factors without a cited paper, each regulates transcription of [this gene product]: ATF1 [HOCOMOCO, ReMap, DoRothEA confidence C]; CEBPA, CTCF, E2F4, EGR1, ETS1, FOS, GATA2, HNF4A, MITF, STAT1, TAL1 [PAZAR, DoRothEA confidence D]; MYC [RegNetwork, TRED, DoRothEA confidence D]; RFX5 [JASPAR, ReMap, DoRothEA confidence C]; ZNF263 [ARACNe-GTEx, PAZAR, DoRothEA confidence D]
Phosphorylation at Ser51 by EGF [BEL-Large-Corpus; PMID 17081983]

Target: GNL1
Identifier: P36915
Protein name: Guanine nucleotide-binding protein-like 1